Organism: Chloroceryle aenea. Proteins placed by automatic annotation (unreviewed entries).

Sub-pathway: UDP-alpha-D-xylose from UDP-alpha-D-glucuronate
Step 1 of 1: UDP-glucuronate decarboxylase (EC 4.1.1.35). Genes: Uxs1 (CHLAEN_R03126, A0A7K9UA76)
  UDP-alpha-D-glucuronate + H(+) = UDP-alpha-D-xylose + CO2 [RHEA:23916]

Pathway: UDP-alpha-D-xylose biosynthesis (nucleotide-sugar biosynthesis) in Chloroceryle aenea.
